MapMan bin: Cell wall organisation > cell wall proteins > hydroxyproline-rich glycoprotein activities > extensin activities > extensin glycosylation > extensin serine O-alpha-galactosyltransferase
Species: Triticum dicoccoides
Database: MapMan bin assignment (PLAZA 5.0)
Identifier: 21.4.1.3.3.1
Parent bin: Cell wall organisation > cell wall proteins > hydroxyproline-rich glycoprotein activities > extensin activities > extensin glycosylation

Genes assigned to this bin (1):
- TRIDC3BG062460
